# Fructose and mannose metabolism - Pyrobaculum aerophilum
KEGG pathway pai00051
Organism: Pyrobaculum aerophilum (Prokaryotes > Archaea > Thermoproteota > Pyrobaculum)
Derived from the reference map by orthology, which does not show that the pathway is active here.
Class: Metabolism > Carbohydrate metabolism

[GDP-Man biosynthesis, Fru-6P => GDP-Man (module M01000, complete in this genome)]
(1) D-Fructose 6-phosphate <=> D-Mannose 6-phosphate. D-Mannose 6-phosphate <=> D-Fructose 6-phosphate (R00772, EC 5.3.1.8). Catalysed by glucose/mannose-6-phosphate isomerase: PAE1610.
(2) D-Mannose 6-phosphate <=> D-Mannose 1-phosphate (R01818, EC 5.4.2.8). Catalysed by phosphomannomutase: PAE0764.
(3) D-Mannose 1-phosphate => GDP-mannose. GTP + D-Mannose 1-phosphate <=> Diphosphate + GDP-mannose (R00885, EC 2.7.7.13). Catalysed by mannose-1-phosphate guanylyltransferase: PAE0837, PAE3554.

[Further reactions]
D-Fructose 1,6-bisphosphate => D-Fructose 6-phosphate. D-Fructose 1,6-bisphosphate + H2O <=> D-Fructose 6-phosphate + Orthophosphate (R00762, EC 3.1.3.11). Catalysed by fructose 1,6-bisphosphate aldolase/phosphatase: PAE0944.
D-Fructose 1,6-bisphosphate <=> D-Glyceraldehyde 3-phosphate. D-Fructose 1,6-bisphosphate <=> Glycerone phosphate + D-Glyceraldehyde 3-phosphate (R01068, EC 4.1.2.13). Catalysed by fructose 1,6-bisphosphate aldolase/phosphatase: PAE0944.
D-Glyceraldehyde 3-phosphate <=> Glycerone phosphate (R01015, EC 5.3.1.1). Catalysed by triosephosphate isomerase (TIM): PAE1501.
D-Fructose 1-phosphate <=> Glycerone phosphate + D-Glyceraldehyde (R02568, EC 4.1.2.13). Catalysed by fructose 1,6-bisphosphate aldolase/phosphatase: PAE0944.
L-Fuculose 1-phosphate => (S)-Lactaldehyde + Glycerone phosphate. L-Fuculose 1-phosphate <=> Glycerone phosphate + (S)-Lactaldehyde (R02262, EC 4.1.2.17). Catalysed by L-fuculose-phosphate aldolase: PAE2158.

[Modules complete in this genome]
GDP-Man biosynthesis, Fru-6P => GDP-Man (M01000)
